One subsystem of EMBL GEMs Nitrosospira multiformis ATCC 25196, a genome-scale metabolic model of Nitrosospira multiformis ATCC 25196: 29 reactions and 21 genes.
The model file names no subsystems; reactions are grouped by the subsystem or pathway that their identifiers have in BiGG, VMH, KEGG or MetaCyc, so a group may be only a fragment of its pathway.

- 4-Aminobutanoate + 2-Oxoglutarate => L-Glutamate + Succinic semialdehyde in the cytosol. 4-aminobutyrate transaminase (EC 2.6.1.19), encoded by WP_011380389.1.
- Acetyl-CoA + L-Glutamate => N-Acetyl-L-glutamate + CoA + H+ in the cytosol. N-acetylglutamate synthase (EC 2.3.1.1), encoded by WP_011379742.1 or WP_011380358.1.
- N-Acetyl-L-glutamate + ATP => N-Acetyl-L-glutamyl 5-phosphate + ADP in the cytosol. Acetylglutamate kinase (EC 2.7.2.8), encoded by WP_011380460.1.
- N-Acetyl-L-glutamate 5-semialdehyde + NADP+ + Phosphate <=> N-Acetyl-L-glutamyl 5-phosphate + H+ + NADPH in the cytosol. N-acetyl-g-glutamyl-phosphate reductase (EC 1.2.1.38), encoded by WP_011379921.1.
- N2-Acetyl-L-ornithine + 2-Oxoglutarate <=> N-Acetyl-L-glutamate 5-semialdehyde + L-Glutamate in the cytosol. Acetylornithine transaminase (EC 2.6.1.11), encoded by WP_011380389.1.
- ATP + L-Glutamate => ADP + L-Glutamate 5-phosphate in the cytosol. Glutamate 5-kinase (EC 2.7.2.11), encoded by WP_011381158.1.
- L-Glutamate 5-phosphate + H+ + NADPH => L-Glutamate 5-semialdehyde + NADP+ + Phosphate in the cytosol. Glutamate-5-semialdehyde dehydrogenase (EC 1.2.1.41), encoded by WP_011379876.1.
- L-Glutamate 5-semialdehyde => 1-Pyrroline-5-carboxylate + H+ + H2O in the cytosol. L-glutamate 5-semialdehyde dehydratase (spontaneous), spontaneous (no gene).
- 1-Pyrroline-5-carboxylate + 2 H2O + NAD+ => L-Glutamate + H+ + NADH in the cytosol. 1-pyrroline-5-carboxylate dehydrogenase (EC 1.5.1.12), encoded by WP_011380878.1.
- 1-Pyrroline-5-carboxylate + 2 H+ + NADPH => NADP+ + L-Proline in the cytosol. Pyrroline-5-carboxylate reductase (EC 1.5.1.2), encoded by WP_011379943.1.
- FAD + L-Proline => 1-Pyrroline-5-carboxylate + FADH2 + H+ in the cytosol. Proline dehydrogenase (EC 1.5.99.8), encoded by WP_011380878.1.
- H2O + NAD+ + Succinic semialdehyde => 2 H+ + NADH + Succinate in the cytosol. Succinate-semialdehyde dehydrogenase (NAD) (EC 1.2.1.24), encoded by WP_011381738.1.
- H2O + NADP+ + Succinic semialdehyde => 2 H+ + NADPH + Succinate in the cytosol. Succinate-semialdehyde dehydrogenase (NADP) (EC 1.2.1.79), encoded by WP_011381738.1.
- N2-Acetyl-L-ornithine + H2O => Acetate + Ornithine in the cytosol. Acetylornithine deacetylase (EC 3.5.1.16), no gene assigned.
- Carbamoyl phosphate + Ornithine <=> L-Citrulline + H+ + Phosphate in the cytosol. Ornithine carbamoyltransferase (EC 2.1.3.3), encoded by WP_041352408.1.
- L-Aspartate + ATP + L-Citrulline => AMP + N(omega)-(L-Arginino)succinate + H+ + Diphosphate in the cytosol. Argininosuccinate synthase (EC 6.3.4.5), encoded by WP_011380391.1.
- N(omega)-(L-Arginino)succinate <=> L-Arginine + Fumarate in the cytosol. Argininosuccinate lyase (EC 4.3.2.1), encoded by WP_011381622.1.
- L-Arginine + H+ => Agmatine + CO2 in the cytosol. Arginine decarboxylase (EC 4.1.1.19), encoded by WP_041352407.1.
- Agmatine + H2O => Putrescine + Urea in the cytosol. Agmatinase (EC 3.5.3.11), no gene assigned.
- 2-Oxoglutarate + Putrescine => 4-Aminobutanal + L-Glutamate in the cytosol. Putrescine Transaminase (EC 2.6.1.82), encoded by WP_011380118.1.
- L-Arginine + Succinyl-CoA => CoA + H+ + N2-Succinyl-L-arginine in the cytosol. Arginine succinyltransferase (EC 2.3.1.109), no gene assigned.
- 2 H+ + 2 H2O + N2-Succinyl-L-arginine => CO2 + 2 Ammonium + N2-Succinyl-L-ornithine in the cytosol. Succinylarginine dihydrolase (EC 3.5.3.23), encoded by WP_011380922.1.
- 2-Oxoglutarate + N2-Succinyl-L-ornithine => L-Glutamate + N2-Succinyl-L-glutamate 5-semialdehyde in the cytosol. Succinylornithine transaminase (EC 2.6.1.81), encoded by WP_011380922.1.
- H2O + NAD+ + N2-Succinyl-L-glutamate 5-semialdehyde => 2 H+ + NADH + N2-Succinyl-L-glutamate in the cytosol. Succinylglutamic semialdehyde dehydrogenase (EC 1.2.1.71), no gene assigned.
- H2O + N2-Succinyl-L-glutamate => L-Glutamate + Succinate in the cytosol. Succinylglutamate desuccinylase (EC 3.5.1.96), no gene assigned.
- H+ + Ornithine => CO2 + Putrescine in the cytosol. Ornithine Decarboxylase (EC 4.1.1.17), encoded by WP_011381279.1 or WP_041352407.1.
- 2-Oxoglutarate + Ornithine => L-Glutamate + L-Glutamate 5-semialdehyde in the cytosol. Ornithine transaminase (EC 2.6.1.13), encoded by WP_011380118.1.
- H2O + L-Prolinylglycine => Glycine + L-Proline in the cytosol. Aminopeptidase (pro-gly), encoded by WP_011380103.1 or WP_011381276.1.
- 2 ATP + L-Glutamine + H2O + Bicarbonate => 2 ADP + Carbamoyl phosphate + L-Glutamate + 2 H+ + Phosphate in the cytosol. Carbamoyl-phosphate synthase (glutamine-hydrolysing) (EC 6.3.5.5), encoded by WP_011379840.1 or WP_011379841.1 or (WP_011379840.1 and WP_011379841.1).

Genes: WP_011380389.1, WP_011380460.1, WP_011379742.1, WP_011380358.1, WP_011379921.1, WP_011380103.1, WP_011381276.1, WP_041352407.1, WP_011381622.1, WP_011380391.1, WP_011379840.1, WP_011379841.1, WP_011379876.1, WP_011381158.1, WP_041352408.1, WP_011381279.1, WP_011380118.1, WP_011380878.1, WP_011379943.1, WP_011380922.1, WP_011381738.1

Subsystem: Arginine and proline metabolism